DUMP biosynthesis in Enteractinococcus helveticum

Class: Pyrimidine metabolism. Proteins placed by automatic annotation (unreviewed entries).

Sub-pathway: dUMP from dCTP
Step 1 of 1: dCTP deaminase (dUMP-forming) (EC 3.5.4.30). Genes: dcd (A6F49_09230, A0A1B7LZQ5)
  dCTP + 2 H2O = dUMP + NH4(+) + diphosphate [RHEA:19205]

Sub-pathway: dUMP from dCTP (dUTP route)
Step 2 of 2: dUTP diphosphatase (EC 3.6.1.23). Genes: dut (A6F49_10400, A0A1B7LZH2)
  dUTP + H2O = dUMP + diphosphate + H(+) [RHEA:10248]
